Pathway: O-Antigen nucleotide sugar biosynthesis - Myxine glutinosa (Atlantic hagfish)
KEGG pathway mglt00541
Organism: Myxine glutinosa (Atlantic hagfish)
Projected from a reference pathway through KEGG orthologs, so not all of it need apply to this organism.
Only part of this genome's gene assignments is listed here.
Class: Metabolism > Glycan biosynthesis and metabolism

## Reactions
UDP-glucose => UDP-glucuronate. UDP-glucose + H2O + 2 NAD+ <=> UDP-glucuronate + 2 NADH + 2 H+ (R00286, EC 1.1.1.22). Catalysed by UDPglucose 6-dehydrogenase: UGDH (137417549).
UDP-N-acetyl-alpha-D-glucosamine => N-Acetyl-D-mannosamine. UDP-N-acetyl-alpha-D-glucosamine + H2O <=> N-Acetyl-D-mannosamine + UDP (R00414, EC 3.2.1.183). Catalysed by bifunctional UDP-N-acetylglucosamine 2-epimerase / N-acetylmannosamine kinase: GNE (137420553).
N-Acetyl-D-mannosamine => N-Acetyl-D-mannosamine 6-phosphate. ATP + N-Acetyl-D-mannosamine <=> ADP + N-Acetyl-D-mannosamine 6-phosphate (R02705, EC 2.7.1.60). Catalysed by bifunctional UDP-N-acetylglucosamine 2-epimerase / N-acetylmannosamine kinase: GNE.
